Glycogen metabolism in Centropus unirufus

Class: Glycan biosynthesis. Proteins placed by automatic annotation (unreviewed entries).

Other members. Genes: Phka1 (CENUNI_R03049, A0A7K4ZC53), Phka2 (CENUNI_R02345, A0A7K4ZQJ3)
